Mureine biosynthesis in Maridesulfovibrio salexigens DSM 2638

Genome GCF_000023445.1 (Thermodesulfobacteriota); 10 of 11 orthologous groups present.

- MurA, UDP-N-acetylglucosamine enolpyruvyl transferase (COG0766; EC 2.5.1.7): DESAL_RS10955 (WP_015852054.1, 417 aa)
- MurB, UDP-N-acetylmuramate dehydrogenase (COG0812; 1.3.1.98): DESAL_RS03455 (WP_015850574.1, 295 aa)
- MurC, UDP-N-acetylmuramate-alanine ligase (COG0773; EC 6.3.2.8): DESAL_RS03460 (WP_015850575.1, 470 aa)
- MurD, UDP-N-acetylmuramoylalanine-D-glutamate ligase (COG0771; EC 6.3.2.9): DESAL_RS03475 (WP_015850578.1, 434 aa)
- MurE, UDP-N-acetylmuramyl tripeptide synthase (COG0769; EC 6.3.2.13): DESAL_RS03490 (WP_015850581.1, 486 aa)
- MurF, UDP-N-acetylmuramyl pentapeptide synthase (COG0770; EC 6.3.2.10): DESAL_RS03485 (WP_015850580.1, 463 aa)
- Rfe, UDP-N-acetylmuramyl pentapeptide phosphotransferase/UDP-N-acetylglucosamine-1-phosphate transferase (COG0472; EC 2.7.8.13): DESAL_RS03480 (WP_015850579.1, 359 aa)
- MurG, UDP-N-acetylglucosamine:LPS N-acetylglucosamine transferase (COG0707; EC 2.4.1.227): DESAL_RS03465 (WP_015850576.1, 360 aa)
- DdlA, D-alanine-D-alanine ligase (COG1181; EC 6.3.2.4): DESAL_RS04940 (WP_015850865.1, 302 aa)
- Alr, Alanine racemase (COG0787; EC 5.1.1.1): DESAL_RS03085 (WP_015850501.1, 374 aa), DESAL_RS16840 (WP_015853171.1, 382 aa)
Not found in this genome: MurI (COG0796)
